glycerol degradation I

Organism: Zea mays CML247
Source: MaizeGDB_E2P2_CML247 E2P2 pathway table (computationally predicted pathway/genome database)

Identifier: PWY-4261
Pathway class: Glycerol Degradation
Linked pathways: glycerone phosphate -> gluconeogenesis I -> Glycolysis
Evidence in the reference record: experimental

Summary (from the reference record of this pathway):
In higher plants, the primary seed storage reserve is triacylglycerol. During seed germination, triacylglycerol is broken down to fatty acids and glycerol. Fatty acids are converted to sucrose via glyoxylate cycle to support seedling growth. Radio tracer experiments have also demonstrated that glycerol can be converted to sucrose as well. The contribution of carbon stored as glycerol is relatively small, being estimated of 5% of the total carbon. Two possible routes of glycerol catabolism have been proposed. In the first pathway, glycerol is phosphorylated to glycerol-3-phosphate by glycerol kinase, and then converted to dihydroxyacetone phosphate by glycerol-3-phosphate dehydrogenase. In the second pathway, glycerol is coverted to dihydroxyacetone by NAD-dependent glycerol dehydrogenase, and then phosphorylated to dihydroxyacetone phosphate by dihydroxyacetone kinase. The assertion of the first pathway, not the second pathway, in plants is supported by the following evidence: glycerol kinase and glycerol-3-phosphate dehydrogenase activities are detected in germinating seeds, whereas NAD-dependent glycerol dehydrogenase activity is not; the highest expression of the glycerol kinase and the FAD-dependent glycerol-3-phosphate dehydrogenase genes are detected during seed germination; the glycerol kinase mutant, gli1, of Arabidopsis is disrupted in glycerol catabolism and accumulates glycerol. It is worth noting that, in addition to the mitochondrial FAD-dependent glycerol-3-phosphate dehydrogenase, plants also have cytosolic and plastidial NAD-dependent glycerol-3-phosphate dehydrogenase that can convert glycerol-3-phosphate to dihydroxyacetone phosphate. But the NAD-dependent glycerol-3-phosphate dehydrogenase is unlikely to be involved in glycerol degradation since the equilibrium constant favors the synthesis of glycerol-3-phosphate. The product of glycerol degradation, dihydroxyacetone phosphate, can be converted to sugars via gluconeogenesis.

Steps:
1. glycerol [out] => glycerol [in] (TRANS-RXN-131; location: inner membrane (sensu Gram-negative Bacteria))
   no enzyme is linked to this step in the database
2. glycerol + ATP => H+ + sn-glycerol 3-phosphate + ADP (EC 2.7.1.30; GLYCEROL-KIN-RXN)
   enzyme: glycerol kinase, encoded by Zm00023ab070850, Zm00023ab305460
3. an electron-transfer quinone + sn-glycerol 3-phosphate [in] => an electron-transfer quinol + glycerone phosphate [in] (EC 1.1.5.3; RXN-15745; location: inner membrane (sensu Gram-negative Bacteria))
   enzyme: glycerol-3-phosphate dehydrogenase, encoded by Zm00023ab431690

Genes (3): Zm00023ab070850, Zm00023ab305460, Zm00023ab431690
